A KEGG organism pathway
Organism: Brenneria goodwinii (Prokaryotes > Bacteria > Enterobacteria > Brenneria)
The steps and any description are KEGG's general ones. This genome's genes are matched to them by orthology.
Only part of this genome's gene assignments is listed here.

Reaction sequence 1:
Step 1: Acetyl-[acyl-carrier protein] + Malonyl-[acyl-carrier protein] => Acetoacetyl-[acp]. Acetyl-[acyl-carrier protein] + Malonyl-[acyl-carrier protein] <=> Acetoacetyl-[acp] + CO2 + Acyl-carrier protein (R04355, EC 2.3.1.179, 2.3.1.41). Catalysed by 3-oxoacyl-[acyl-carrier-protein] synthase I: AWC36_03010; 3-oxoacyl-[acyl-carrier-protein] synthase II: AWC36_05505.
Step 2: Acetoacetyl-[acp] <=> (3R)-3-Hydroxybutanoyl-[acyl-carrier protein]. (3R)-3-Hydroxybutanoyl-[acyl-carrier protein] + NADP+ <=> Acetoacetyl-[acp] + NADPH + H+ (R04533, EC 1.1.1.100). Catalysed by 3-oxoacyl-[acyl-carrier protein] reductase: fabG (AWC36_05495), AWC36_05850, AWC36_06205, AWC36_06280, AWC36_06805, AWC36_11180, AWC36_18695, AWC36_18895.
Step 3: (3R)-3-Hydroxybutanoyl-[acyl-carrier protein] <=> But-2-enoyl-[acyl-carrier protein]. (3R)-3-Hydroxybutanoyl-[acyl-carrier protein] <=> But-2-enoyl-[acyl-carrier protein] + H2O (R04428, EC 4.2.1.59). Catalysed by 3-hydroxyacyl-[acyl-carrier protein] dehydratase / trans-2-decenoyl-[acyl-carrier protein] isomerase: AWC36_05245; 3-hydroxyacyl-[acyl-carrier-protein] dehydratase: AWC36_13390.
Step 4: But-2-enoyl-[acyl-carrier protein] <=> Butyryl-[acp]. Butyryl-[acp] + NAD+ <=> But-2-enoyl-[acyl-carrier protein] + NADH + H+ (R04429, EC 1.3.1.9). Catalysed by enoyl-[acyl-carrier protein] reductase I: AWC36_06685. Alternatively: Butyryl-[acp] + NADP+ <=> But-2-enoyl-[acyl-carrier protein] + NADPH + H+ (R04430, EC 1.3.1.10). Catalysed by enoyl-[acyl-carrier protein] reductase I: AWC36_06685.
Step 5: Butyryl-[acp] + Malonyl-[acyl-carrier protein] => 3-Oxohexanoyl-[acp]. Butyryl-[acp] + Malonyl-[acyl-carrier protein] <=> 3-Oxohexanoyl-[acp] + CO2 + Acyl-carrier protein (R04952, EC 2.3.1.179, 2.3.1.41). Catalysed by 3-oxoacyl-[acyl-carrier-protein] synthase I: AWC36_03010; 3-oxoacyl-[acyl-carrier-protein] synthase II: AWC36_05505.
Step 6: 3-Oxohexanoyl-[acp] <=> (3R)-3-Hydroxyhexanoyl-[acyl-carrier protein]. (3R)-3-Hydroxyhexanoyl-[acyl-carrier protein] + NADP+ <=> 3-Oxohexanoyl-[acp] + NADPH + H+ (R04953, EC 1.1.1.100). Catalysed by 3-oxoacyl-[acyl-carrier protein] reductase: fabG, AWC36_05850, AWC36_06205, AWC36_06280, AWC36_06805, AWC36_11180, AWC36_18695, AWC36_18895.
Step 7: (3R)-3-Hydroxyhexanoyl-[acyl-carrier protein] <=> trans-Hex-2-enoyl-[acp]. (3R)-3-Hydroxyhexanoyl-[acyl-carrier protein] <=> trans-Hex-2-enoyl-[acp] + H2O (R04954, EC 4.2.1.59). Catalysed by 3-hydroxyacyl-[acyl-carrier protein] dehydratase / trans-2-decenoyl-[acyl-carrier protein] isomerase: AWC36_05245; 3-hydroxyacyl-[acyl-carrier-protein] dehydratase: AWC36_13390.
Step 8: trans-Hex-2-enoyl-[acp] <=> Hexanoyl-[acp]. Hexanoyl-[acp] + NAD+ <=> trans-Hex-2-enoyl-[acp] + NADH + H+ (R04955, EC 1.3.1.9). Catalysed by enoyl-[acyl-carrier protein] reductase I: AWC36_06685. Alternatively: Hexanoyl-[acp] + NADP+ <=> trans-Hex-2-enoyl-[acp] + NADPH + H+ (R04956, EC 1.3.1.10). Catalysed by enoyl-[acyl-carrier protein] reductase I: AWC36_06685.
Step 9: Hexanoyl-[acp] + Malonyl-[acyl-carrier protein] => 3-Oxooctanoyl-[acp]. Hexanoyl-[acp] + Malonyl-[acyl-carrier protein] <=> 3-Oxooctanoyl-[acp] + CO2 + Acyl-carrier protein (R04957, EC 2.3.1.179, 2.3.1.41). Catalysed by 3-oxoacyl-[acyl-carrier-protein] synthase I: AWC36_03010; 3-oxoacyl-[acyl-carrier-protein] synthase II: AWC36_05505.
Step 10: 3-Oxooctanoyl-[acp] <=> (3R)-3-Hydroxyoctanoyl-[acyl-carrier protein]. (3R)-3-Hydroxyoctanoyl-[acyl-carrier protein] + NADP+ <=> 3-Oxooctanoyl-[acp] + NADPH + H+ (R04536, EC 1.1.1.100). Catalysed by 3-oxoacyl-[acyl-carrier protein] reductase: fabG, AWC36_05850, AWC36_06205, AWC36_06280, AWC36_06805, AWC36_11180, AWC36_18695, AWC36_18895.
Step 11: (3R)-3-Hydroxyoctanoyl-[acyl-carrier protein] <=> trans-Oct-2-enoyl-[acp]. (3R)-3-Hydroxyoctanoyl-[acyl-carrier protein] <=> trans-Oct-2-enoyl-[acp] + H2O (R04537, EC 4.2.1.59). Catalysed by 3-hydroxyacyl-[acyl-carrier protein] dehydratase / trans-2-decenoyl-[acyl-carrier protein] isomerase: AWC36_05245; 3-hydroxyacyl-[acyl-carrier-protein] dehydratase: AWC36_13390.
Step 12: trans-Oct-2-enoyl-[acp] <=> Octanoyl-[acp]. Octanoyl-[acp] + NAD+ <=> trans-Oct-2-enoyl-[acp] + NADH + H+ (R04958, EC 1.3.1.9). Catalysed by enoyl-[acyl-carrier protein] reductase I: AWC36_06685. Alternatively: Octanoyl-[acp] + NADP+ <=> trans-Oct-2-enoyl-[acp] + NADPH + H+ (R04959, EC 1.3.1.10). Catalysed by enoyl-[acyl-carrier protein] reductase I: AWC36_06685.
Step 13: Octanoyl-[acp] + Malonyl-[acyl-carrier protein] => 3-Oxodecanoyl-[acp]. Octanoyl-[acp] + Malonyl-[acyl-carrier protein] <=> 3-Oxodecanoyl-[acp] + CO2 + Acyl-carrier protein (R04960, EC 2.3.1.179, 2.3.1.41). Catalysed by 3-oxoacyl-[acyl-carrier-protein] synthase I: AWC36_03010; 3-oxoacyl-[acyl-carrier-protein] synthase II: AWC36_05505.
Step 14: 3-Oxodecanoyl-[acp] <=> (3R)-3-Hydroxydecanoyl-[acyl-carrier protein]. (3R)-3-Hydroxydecanoyl-[acyl-carrier protein] + NADP+ <=> 3-Oxodecanoyl-[acp] + NADPH (R04534, EC 1.1.1.100). Catalysed by 3-oxoacyl-[acyl-carrier protein] reductase: fabG, AWC36_05850, AWC36_06205, AWC36_06280, AWC36_06805, AWC36_11180, AWC36_18695, AWC36_18895.
Step 15: (3R)-3-Hydroxydecanoyl-[acyl-carrier protein] <=> trans-Dec-2-enoyl-[acp]. (3R)-3-Hydroxydecanoyl-[acyl-carrier protein] <=> trans-Dec-2-enoyl-[acp] + H2O (R04535, EC 4.2.1.59). Catalysed by 3-hydroxyacyl-[acyl-carrier protein] dehydratase / trans-2-decenoyl-[acyl-carrier protein] isomerase: AWC36_05245; 3-hydroxyacyl-[acyl-carrier-protein] dehydratase: AWC36_13390.
Step 16: trans-Dec-2-enoyl-[acp] <=> Decanoyl-[acp]. Decanoyl-[acp] + NAD+ <=> trans-Dec-2-enoyl-[acp] + NADH + H+ (R04961, EC 1.3.1.9). Catalysed by enoyl-[acyl-carrier protein] reductase I: AWC36_06685. Alternatively: Decanoyl-[acp] + NADP+ <=> trans-Dec-2-enoyl-[acp] + NADPH + H+ (R04962, EC 1.3.1.10). Catalysed by enoyl-[acyl-carrier protein] reductase I: AWC36_06685.
Step 17: Decanoyl-[acp] + Malonyl-[acyl-carrier protein] => 3-Oxododecanoyl-[acp]. Decanoyl-[acp] + Malonyl-[acyl-carrier protein] <=> 3-Oxododecanoyl-[acp] + CO2 + Acyl-carrier protein (R04963, EC 2.3.1.179, 2.3.1.41). Catalysed by 3-oxoacyl-[acyl-carrier-protein] synthase I: AWC36_03010; 3-oxoacyl-[acyl-carrier-protein] synthase II: AWC36_05505.
Step 18: 3-Oxododecanoyl-[acp] <=> (3R)-3-Hydroxydodecanoyl-[acyl-carrier protein]. (3R)-3-Hydroxydodecanoyl-[acyl-carrier protein] + NADP+ <=> 3-Oxododecanoyl-[acp] + NADPH + H+ (R04964, EC 1.1.1.100). Catalysed by 3-oxoacyl-[acyl-carrier protein] reductase: fabG, AWC36_05850, AWC36_06205, AWC36_06280, AWC36_06805, AWC36_11180, AWC36_18695, AWC36_18895.
Step 19: (3R)-3-Hydroxydodecanoyl-[acyl-carrier protein] <=> trans-Dodec-2-enoyl-[acp]. (3R)-3-Hydroxydodecanoyl-[acyl-carrier protein] <=> trans-Dodec-2-enoyl-[acp] + H2O (R04965, EC 4.2.1.59). Catalysed by 3-hydroxyacyl-[acyl-carrier protein] dehydratase / trans-2-decenoyl-[acyl-carrier protein] isomerase: AWC36_05245; 3-hydroxyacyl-[acyl-carrier-protein] dehydratase: AWC36_13390.
Step 20: trans-Dodec-2-enoyl-[acp] <=> Dodecanoyl-[acyl-carrier protein]. Dodecanoyl-[acyl-carrier protein] + NAD+ <=> trans-Dodec-2-enoyl-[acp] + NADH + H+ (R04724, EC 1.3.1.9). Catalysed by enoyl-[acyl-carrier protein] reductase I: AWC36_06685. Alternatively: Dodecanoyl-[acyl-carrier protein] + NADP+ <=> trans-Dodec-2-enoyl-[acp] + NADPH + H+ (R04725, EC 1.3.1.10). Catalysed by enoyl-[acyl-carrier protein] reductase I: AWC36_06685.
Step 21: Dodecanoyl-[acyl-carrier protein] + Malonyl-[acyl-carrier protein] => 3-Oxotetradecanoyl-[acp]. Dodecanoyl-[acyl-carrier protein] + Malonyl-[acyl-carrier protein] <=> 3-Oxotetradecanoyl-[acp] + CO2 + Acyl-carrier protein (R04726, EC 2.3.1.179, 2.3.1.41). Catalysed by 3-oxoacyl-[acyl-carrier-protein] synthase I: AWC36_03010; 3-oxoacyl-[acyl-carrier-protein] synthase II: AWC36_05505.
Step 22: 3-Oxotetradecanoyl-[acp] <=> (3R)-3-Hydroxytetradecanoyl-[acyl-carrier protein]. (3R)-3-Hydroxytetradecanoyl-[acyl-carrier protein] + NADP+ <=> 3-Oxotetradecanoyl-[acp] + NADPH + H+ (R04566, EC 1.1.1.100). Catalysed by 3-oxoacyl-[acyl-carrier protein] reductase: fabG, AWC36_05850, AWC36_06205, AWC36_06280, AWC36_06805, AWC36_11180, AWC36_18695, AWC36_18895.
Step 23: (3R)-3-Hydroxytetradecanoyl-[acyl-carrier protein] <=> trans-Tetradec-2-enoyl-[acp]. (3R)-3-Hydroxytetradecanoyl-[acyl-carrier protein] <=> trans-Tetradec-2-enoyl-[acp] + H2O (R04568, EC 4.2.1.59). Catalysed by 3-hydroxyacyl-[acyl-carrier protein] dehydratase / trans-2-decenoyl-[acyl-carrier protein] isomerase: AWC36_05245; 3-hydroxyacyl-[acyl-carrier-protein] dehydratase: AWC36_13390.
Step 24: trans-Tetradec-2-enoyl-[acp] <=> Tetradecanoyl-[acp]. Tetradecanoyl-[acp] + NAD+ <=> trans-Tetradec-2-enoyl-[acp] + NADH + H+ (R04966, EC 1.3.1.9). Catalysed by enoyl-[acyl-carrier protein] reductase I: AWC36_06685. Alternatively: Tetradecanoyl-[acp] + NADP+ <=> trans-Tetradec-2-enoyl-[acp] + NADPH + H+ (R04967, EC 1.3.1.10). Catalysed by enoyl-[acyl-carrier protein] reductase I: AWC36_06685.
Step 25: Tetradecanoyl-[acp] + Malonyl-[acyl-carrier protein] => 3-Oxohexadecanoyl-[acp]. Tetradecanoyl-[acp] + Malonyl-[acyl-carrier protein] <=> 3-Oxohexadecanoyl-[acp] + CO2 + Acyl-carrier protein (R04968, EC 2.3.1.179, 2.3.1.41). Catalysed by 3-oxoacyl-[acyl-carrier-protein] synthase I: AWC36_03010; 3-oxoacyl-[acyl-carrier-protein] synthase II: AWC36_05505.
Step 26: 3-Oxohexadecanoyl-[acp] <=> (3R)-3-Hydroxypalmitoyl-[acyl-carrier protein]. (3R)-3-Hydroxypalmitoyl-[acyl-carrier protein] + NADP+ <=> 3-Oxohexadecanoyl-[acp] + NADPH + H+ (R04543, EC 1.1.1.100). Catalysed by 3-oxoacyl-[acyl-carrier protein] reductase: fabG, AWC36_05850, AWC36_06205, AWC36_06280, AWC36_06805, AWC36_11180, AWC36_18695, AWC36_18895.
Step 27: (3R)-3-Hydroxypalmitoyl-[acyl-carrier protein] <=> trans-Hexadec-2-enoyl-[acp]. (3R)-3-Hydroxypalmitoyl-[acyl-carrier protein] <=> trans-Hexadec-2-enoyl-[acp] + H2O (R04544, EC 4.2.1.59). Catalysed by 3-hydroxyacyl-[acyl-carrier protein] dehydratase / trans-2-decenoyl-[acyl-carrier protein] isomerase: AWC36_05245; 3-hydroxyacyl-[acyl-carrier-protein] dehydratase: AWC36_13390.
Step 28: trans-Hexadec-2-enoyl-[acp] <=> Hexadecanoyl-[acp]. Hexadecanoyl-[acp] + NAD+ <=> trans-Hexadec-2-enoyl-[acp] + NADH + H+ (R04969, EC 1.3.1.9). Catalysed by enoyl-[acyl-carrier protein] reductase I: AWC36_06685. Alternatively: Hexadecanoyl-[acp] + NADP+ <=> trans-Hexadec-2-enoyl-[acp] + NADPH + H+ (R04970, EC 1.3.1.10). Catalysed by enoyl-[acyl-carrier protein] reductase I: AWC36_06685.

Reaction sequence 2 (genes listed for only part of it):
Step 1: Acetyl-CoA <=> Malonyl-CoA. ATP + Acetyl-CoA + HCO3- <=> ADP + Orthophosphate + Malonyl-CoA (R00742, EC 6.4.1.2). Catalysed by acetyl-CoA carboxylase, biotin carboxylase subunit: AWC36_12670, AWC36_14955, AWC36_16930; acetyl-CoA carboxylase carboxyl transferase subunit alpha: AWC36_13365; acetyl-CoA carboxylase carboxyl transferase subunit beta: AWC36_03045; acetyl-CoA carboxylase biotin carboxyl carrier protein: AWC36_04885, AWC36_12665, AWC36_14960, AWC36_16925.
Step 2: Malonyl-CoA => Malonyl-[acyl-carrier protein]. Malonyl-CoA + Acyl-carrier protein <=> CoA + Malonyl-[acyl-carrier protein] (R01626, EC 2.3.1.39). Catalysed by [acyl-carrier-protein] S-malonyltransferase: AWC36_05490.
Step 3: From the substrate of step 1: Acetyl-CoA => Acetyl-[acyl-carrier protein]. Reaction R01624.
Step 4: Acetyl-[acyl-carrier protein] + Malonyl-[acyl-carrier protein] => Acetoacetyl-[acp]. Reaction R04355 (AWC36_03010, AWC36_05505), as in step 1 of reaction sequence 1.
- Alternative to steps 3-4: Acetyl-CoA + Malonyl-[acyl-carrier protein] => Acetoacetyl-[acp]. Acetyl-CoA + Malonyl-[acyl-carrier protein] <=> Acetoacetyl-[acp] + CoA + CO2 (R10707, EC 2.3.1.180). Catalysed by 3-oxoacyl-[acyl-carrier-protein] synthase III: AWC36_05485, AWC36_21640.

Further reactions:
- Hexadecanoic acid => Palmitoyl-CoA. ATP + Hexadecanoic acid + CoA <=> AMP + Palmitoyl-CoA + Diphosphate (R01280, EC 6.2.1.3). Catalysed by long-chain-fatty-acid---CoA ligase: AWC36_04475, AWC36_06250, AWC36_08170.
- Acyl-[acyl-carrier protein] + Malonyl-[acyl-carrier protein] => 3-Oxoacyl-[acyl-carrier protein]. Acyl-[acyl-carrier protein] + Malonyl-[acyl-carrier protein] <=> 3-Oxoacyl-[acyl-carrier protein] + CO2 + Acyl-carrier protein (R02768, EC 2.3.1.179, 2.3.1.41). Catalysed by 3-oxoacyl-[acyl-carrier-protein] synthase I: AWC36_03010; 3-oxoacyl-[acyl-carrier-protein] synthase II: AWC36_05505.
- 3-Oxoacyl-[acyl-carrier protein] <=> (3R)-3-Hydroxyacyl-[acyl-carrier protein]. (3R)-3-Hydroxyacyl-[acyl-carrier protein] + NADP+ <=> 3-Oxoacyl-[acyl-carrier protein] + NADPH + H+ (R02767, EC 1.1.1.100). Catalysed by 3-oxoacyl-[acyl-carrier protein] reductase: fabG, AWC36_05850, AWC36_06205, AWC36_06280, AWC36_06805, AWC36_11180, AWC36_18695, AWC36_18895.
- (3R)-3-Hydroxyacyl-[acyl-carrier protein] <=> trans-2,3-Dehydroacyl-[acyl-carrier protein]. (3R)-3-Hydroxyacyl-[acyl-carrier protein] <=> trans-2,3-Dehydroacyl-[acyl-carrier protein] + H2O (R10208, EC 4.2.1.59). Catalysed by 3-hydroxyacyl-[acyl-carrier protein] dehydratase / trans-2-decenoyl-[acyl-carrier protein] isomerase: AWC36_05245; 3-hydroxyacyl-[acyl-carrier-protein] dehydratase: AWC36_13390.
- trans-2,3-Dehydroacyl-[acyl-carrier protein] <=> Acyl-[acyl-carrier protein]. Acyl-[acyl-carrier protein] + NAD+ <=> trans-2,3-Dehydroacyl-[acyl-carrier protein] + NADH + H+ (R01403, EC 1.3.1.9). Catalysed by enoyl-[acyl-carrier protein] reductase I: AWC36_06685.
- trans-2,3-Dehydroacyl-[acyl-carrier protein] <=> Acyl-[acyl-carrier protein]. Acyl-[acyl-carrier protein] + NADP+ <=> trans-2,3-Dehydroacyl-[acyl-carrier protein] + NADPH + H+ (R01404, EC 1.3.1.10). Catalysed by enoyl-[acyl-carrier protein] reductase I: AWC36_06685.
- Hexadecanoyl-[acp] + Malonyl-[acyl-carrier protein] => 3-Oxostearoyl-[acp]. Hexadecanoyl-[acp] + Malonyl-[acyl-carrier protein] <=> 3-Oxostearoyl-[acp] + Acyl-carrier protein + CO2 (R07762, EC 2.3.1.179, 2.3.1.41). Catalysed by 3-oxoacyl-[acyl-carrier-protein] synthase I: AWC36_03010; 3-oxoacyl-[acyl-carrier-protein] synthase II: AWC36_05505.
- 3-Oxostearoyl-[acp] <=> (3R)-3-Hydroxyoctadecanoyl-[acyl-carrier protein]. 3-Oxostearoyl-[acp] + NADPH + H+ <=> (3R)-3-Hydroxyoctadecanoyl-[acyl-carrier protein] + NADP+ (R07763, EC 1.1.1.100). Catalysed by 3-oxoacyl-[acyl-carrier protein] reductase: fabG, AWC36_05850, AWC36_06205, AWC36_06280, AWC36_06805, AWC36_11180, AWC36_18695, AWC36_18895.
- (3R)-3-Hydroxyoctadecanoyl-[acyl-carrier protein] <=> (2E)-Octadecenoyl-[acp]. (3R)-3-Hydroxyoctadecanoyl-[acyl-carrier protein] <=> (2E)-Octadecenoyl-[acp] + H2O (R07764, EC 2.3.1.-, 4.2.1.-). Catalysed by 3-hydroxyacyl-[acyl-carrier-protein] dehydratase: AWC36_13390.
- (2E)-Octadecenoyl-[acp] <=> Octadecanoyl-[acyl-carrier protein]. (2E)-Octadecenoyl-[acp] + NADH + H+ <=> Octadecanoyl-[acyl-carrier protein] + NAD+ (R07765, EC 1.3.1.9). Catalysed by enoyl-[acyl-carrier protein] reductase I: AWC36_06685.
- trans-Dec-2-enoyl-[acp] <=> cis-Dec-3-enoyl-[acp] (R07639, EC 5.3.3.14). Catalysed by 3-hydroxyacyl-[acyl-carrier protein] dehydratase / trans-2-decenoyl-[acyl-carrier protein] isomerase: AWC36_05245.
- Long-chain fatty acid => Long-chain acyl-CoA. ATP + Long-chain fatty acid + CoA <=> AMP + Diphosphate + Long-chain acyl-CoA (R00390, EC 6.2.1.3). Catalysed by long-chain-fatty-acid---CoA ligase: AWC36_04475, AWC36_06250, AWC36_08170.

The pathway described above: Fatty acid biosynthesis - Brenneria goodwinii
KEGG pathway bgj00061
Class: Metabolism > Lipid metabolism

Modules complete in this genome:
- beta-Oxidation, acyl-CoA synthesis (M00086)
- Fatty acid biosynthesis, initiation (M00082)
- Fatty acid biosynthesis, elongation (M00083)
